5-phospho-alpha-D-ribose 1-diphosphate biosynthesis in Microbacterium enclense

Class: Metabolic intermediate biosynthesis. Proteins placed by automatic annotation (unreviewed entries).

Sub-pathway: 5-phospho-alpha-D-ribose 1-diphosphate from D-ribose 5-phosphate (route I)
Step 1 of 1: ribose-phosphate diphosphokinase (EC 2.7.6.1). Genes: prs (SAMN05216418_2644, A0A1G6N811)
  D-ribose 5-phosphate + ATP = 5-phospho-alpha-D-ribose 1-diphosphate + AMP + H(+) [RHEA:15609]
